Organism: Nocardia arthritidis. Proteins placed by automatic annotation (unreviewed entries).

Sub-pathway: (S)-ureidoglycolate from allantoate (aminidohydrolase route)
Step 1 of 1: allantoicase (EC 3.5.3.4). Genes: alc (F5544_19230, A0A6G9YEW3), alc (F5544_41685, A0A6G9YSR4)
  allantoate + H2O = (S)-ureidoglycolate + urea [RHEA:11016]

Pathway: (S)-allantoin degradation (nitrogen metabolism) in Nocardia arthritidis.
